Viral life cycle - HIV-1 - Corynebacterium camporealensis
KEGG pathway ccj03250
Organism: Corynebacterium camporealensis (Prokaryotes > Bacteria > Actinomycetota > Corynebacterium)
The steps and any description are KEGG's general ones. This genome's genes are matched to them by orthology.
Class: Genetic Information Processing > Information processing in viruses

[Genes]
ppiA (UL81_00160): peptidyl-prolyl cis-trans isomerase (rotamase) - cyclophilin family [K03767; EC 5.2.1.8]
